A KEGG organism pathway
Organism: Leisingera methylohalidivorans (Prokaryotes > Bacteria > Alphaproteobacteria > Leisingera)
Genes are placed on KEGG's reference pathway by orthology. The organism may not use every step.
Only part of this genome's gene assignments is listed here.

Interactions and regulation (reference wiring, genes placed by orthology)
* METH_08190 [iscS] activates sseA.
* METH_08190 [iscS] activates METH_12810 [moeZR].

Genes
* METH_10175: thiouridylase [K00566; EC 2.8.1.13]
* sseA (METH_15170): 3-mercaptopyruvate sulfurtransferase [K01011; EC 2.8.1.1, 2.8.1.2]
* METH_02895: molybdenum cofactor biosynthesis protein MoaE [K03635; EC 2.8.1.12]
* moaC (METH_08930): molybdenum cofactor biosynthesis protein MoaC [K03637; EC 4.6.1.17]
* METH_03000: molybdopterin biosynthesis protein B [K03638; EC 2.7.7.75]
* METH_12255: molybdenum cofactor biosynthesis protein MoaA [K03639; EC 4.1.99.22]
* METH_08190: aminotransferase [K04487; EC 2.8.1.7]
* METH_12810: thiazole biosynthesis protein ThiF [K21147; EC 2.7.7.80, 2.7.7.-, 2.8.1.11, 2.8.1.-]

The pathway described above: Sulfur relay system - Leisingera methylohalidivorans
KEGG pathway lmd04122
Class: Genetic Information Processing > Folding, sorting and degradation
